# Amino acid metabolism > shikimate group amino acid biosynthesis > tryptophan > anthranilate synthase heterodimer

Organism: Cucumis sativus
Source: MapMan bin assignment (MapMan store resource 536)

Amino acid metabolism > shikimate group amino acid biosynthesis > tryptophan > anthranilate synthase heterodimer > subunit alpha (2):
- csav3_4g031290
- csav3_6g001800

Amino acid metabolism > shikimate group amino acid biosynthesis > tryptophan > anthranilate synthase heterodimer > subunit beta (1):
csav3_5g015330

Identifier: 4.5.3.1
Parent bin: Amino acid metabolism > shikimate group amino acid biosynthesis > tryptophan
Child terms with annotated genes: Amino acid metabolism > shikimate group amino acid biosynthesis > tryptophan > anthranilate synthase heterodimer > subunit alpha (2); Amino acid metabolism > shikimate group amino acid biosynthesis > tryptophan > anthranilate synthase heterodimer > subunit beta (1)
